Organism: Lebetimonas natsushimae. Proteins placed by automatic annotation (unreviewed entries).

Sub-pathway: L-serine from 3-phospho-D-glycerate
Step 1 of 3: phosphoglycerate dehydrogenase (EC 1.1.1.95); 2-oxoglutarate reductase (EC 1.1.1.399). Genes: LNAT_P1488 (A0A292YGY0)
  (2R)-3-phosphoglycerate + NAD(+) = 3-phosphooxypyruvate + NADH + H(+) [RHEA:12641]
  (R)-2-hydroxyglutarate + NAD(+) = 2-oxoglutarate + NADH + H(+) [RHEA:49612]
Step 3 of 3: phosphoserine phosphatase (EC 3.1.3.3). Genes: LNAT_P0790 (A0A292YEF8)
  O-phospho-L-serine + H2O = L-serine + phosphate [RHEA:21208]
  O-phospho-D-serine + H2O = D-serine + phosphate [RHEA:24873]

Pathway: L-serine biosynthesis (amino-acid biosynthesis) in Lebetimonas natsushimae.
